MapMan bin: Protein modification > phosphorylation > protein serine/threonine phosphatase superfamily > PPP Fe-Zn-dependent phosphatase families > PP2A-class  phosphatase complexes
Species: Oryza sativa Japonica Group
Database: MapMan bin assignment (MapMan store resource 541)
Identifier: 18.4.25.1.2
Parent bin: Protein modification > phosphorylation > protein serine/threonine phosphatase superfamily > PPP Fe-Zn-dependent phosphatase families
Child terms with annotated genes: Protein modification > phosphorylation > protein serine/threonine phosphatase superfamily > PPP Fe-Zn-dependent phosphatase families > PP2A-class  phosphatase complexes > scaffold component A (1); Protein modification > phosphorylation > protein serine/threonine phosphatase superfamily > PPP Fe-Zn-dependent phosphatase families > PP2A-class  phosphatase complexes > regulatory component B (3); Protein modification > phosphorylation > protein serine/threonine phosphatase superfamily > PPP Fe-Zn-dependent phosphatase families > PP2A-class  phosphatase complexes > regulatory component B1 (8); Protein modification > phosphorylation > protein serine/threonine phosphatase superfamily > PPP Fe-Zn-dependent phosphatase families > PP2A-class  phosphatase complexes > regulatory component B2 (3); Protein modification > phosphorylation > protein serine/threonine phosphatase superfamily > PPP Fe-Zn-dependent phosphatase families > PP2A-class  phosphatase complexes > catalytic component C (5)

Protein modification > phosphorylation > protein serine/threonine phosphatase superfamily > PPP Fe-Zn-dependent phosphatase families > PP2A-class  phosphatase complexes > scaffold component A (1):
LOC4346507

Protein modification > phosphorylation > protein serine/threonine phosphatase superfamily > PPP Fe-Zn-dependent phosphatase families > PP2A-class  phosphatase complexes > regulatory component B (3):
LOC4328769, LOC4341313, LOC9270873

Protein modification > phosphorylation > protein serine/threonine phosphatase superfamily > PPP Fe-Zn-dependent phosphatase families > PP2A-class  phosphatase complexes > regulatory component B1 (8):
LOC4347742, LOC4344549, LOC4339558, LOC4333730, LOC4342912, LOC4336207, LOC4334757, LOC4337970

Protein modification > phosphorylation > protein serine/threonine phosphatase superfamily > PPP Fe-Zn-dependent phosphatase families > PP2A-class  phosphatase complexes > regulatory component B2 (3):
- LOC4328580 (serine/threonine protein phosphatase 2A regulatory subunit B''beta)
- LOC4337821 (probable serine/threonine-protein phosphatase 2A regulatory subunit B'' subunit TON2)
- LOC4348893 (probable serine/threonine protein phosphatase 2A regulatory subunit B''delta)

Protein modification > phosphorylation > protein serine/threonine phosphatase superfamily > PPP Fe-Zn-dependent phosphatase families > PP2A-class  phosphatase complexes > catalytic component C (5):
LOC4334494, LOC4348601, LOC4341364, LOC4331747, LOC4328734
